EMBL GEMs Porphyrobacter cryptus DSM 12079: Oxidative Phosphorylation
Organism: Porphyrobacter cryptus DSM 12079
16 reactions and 17 genes.
The model file names no subsystems; reactions are grouped by the subsystem or pathway that their identifiers have in BiGG, VMH, KEGG or MetaCyc, so a group may be only a fragment of its pathway.

reaction | equation | compartment | EC | gene rule | PMID
Cytochrome oxidase bd (ubiquinol-8: 2 protons) (periplasm) | 2 H+ [cytosol] + 0.5 O2 [cytosol] + Ubiquinol-8 [cytosol] → H2O [cytosol] + Ubiquinone-8 [cytosol] + 2 H+ [periplasm] | several | - | WP_027443619.1 and WP_027443620.1 | -
Formate dehydrogenase (quinone-8: 2 protons) | Formate [cytosol] + 3 H+ [cytosol] + Ubiquinone-8 [cytosol] → CO2 [cytosol] + Ubiquinol-8 [cytosol] + 2 H+ [extracellular space] | several | 1.2.2.1 | WP_084625115.1 | -
Glycerol-3-phosphate dehydrogenase (ubiquinone-8) | Glycerol 3-phosphate + Ubiquinone-8 → Dihydroxyacetone phosphate + Ubiquinol-8 | cytosol | - | WP_036858003.1 | -
Glucose dehydrogenase (ubiquinone-8 as acceptor) (periplasm) | Ubiquinone-8 [cytosol] + D-Glucose [periplasm] + H2O [periplasm] → Ubiquinol-8 [cytosol] + D-Gluconate [periplasm] + H+ [periplasm] | several | - | WP_027442798.1 | -
L-Lactate dehydrogenase (ubiquinone) | L-Lactate + Ubiquinone-8 → Pyruvate + Ubiquinol-8 | cytosol | 1.1.2.3 | WP_027441909.1 or WP_027443617.1 | -
L-Lactate dehydrogenase (menaquinone) | L-Lactate + Menaquinone 8 → Menaquinol 8 + Pyruvate | cytosol | 1.1.2.3 | WP_027441909.1 or WP_027443617.1 | -
NADH dehydrogenase (menaquinone-8 & 0 protons) | H+ + Menaquinone 8 + NADH → Menaquinol 8 + NAD+ | cytosol | - | WP_027442602.1 or WP_027443172.1 | -
NADH dehydrogenase (ubiquinone-8 ) | H+ + NADH + Ubiquinone-8 → NAD+ + Ubiquinol-8 | cytosol | - | WP_027443172.1 | -
NADH dehydrogenase (demethylmenaquinone-8 & 0 protons) | 2-Demethylmenaquinone 8 + H+ + NADH → 2-Demethylmenaquinol 8 + NAD+ | cytosol | - | WP_027443172.1 | -
NADPH Quinone Reductase (Ubiquinone-8) | H+ + NADPH + Ubiquinone-8 → NADP+ + Ubiquinol-8 | cytosol | - | WP_027444165.1 | -
NADPH Quinone Reductase (Menaquinone-8) | H+ + Menaquinone 8 + NADPH → Menaquinol 8 + NADP+ | cytosol | - | WP_027442602.1 | -
NAD transhydrogenase | NAD+ + NADPH → NADH + NADP+ | cytosol | 1.6.1.3 | WP_027442790.1 and WP_027442792.1 | -
QRr | H+ + NADPH + Ubiquinone → NADP+ + Ubiquinol | cytosol | - | WP_027443229.1 | -
NAD(P) transhydrogenase | NADH [cytosol] + NADP+ [cytosol] + 2 H+ [extracellular space] → 2 H+ [cytosol] + NAD+ [cytosol] + NADPH [cytosol] | several | 1.6.1.1 | WP_027442790.1 and WP_027442792.1 | -
NAD(P) transhydrogenase (periplasm) | NADH [cytosol] + NADP+ [cytosol] + 2 H+ [periplasm] → 2 H+ [cytosol] + NAD+ [cytosol] + NADPH [cytosol] | several | 1.6.1.1 | WP_027442790.1 and WP_027442792.1 | -
Thioredoxin reductase (NADPH) | H+ + NADPH + Oxidized thioredoxin → NADP+ + Reduced thioredoxin | cytosol | 1.8.1.9 | WP_027442318.1 or WP_027443081.1 or WP_027443675.1 or WP_084625158.1 or (WP_027442318.1 and WP_027443081.1) | -

Genes: WP_027443619.1, WP_027443620.1, WP_084625115.1, WP_036858003.1, WP_027442798.1, WP_027441909.1, WP_027443617.1, WP_027442602.1, WP_027443172.1, WP_027444165.1, WP_027442790.1, WP_027442792.1, WP_027443229.1, WP_027442318.1, WP_027443081.1, WP_027443675.1, WP_084625158.1